# alpha-Linolenic acid metabolism - Mesoflavibacter sp. HG96
KEGG pathway mesq00592
Organism: Mesoflavibacter sp. HG96 (Prokaryotes > Bacteria > Bacteroidota > Mesoflavibacter)
Derived from the reference map by orthology, which does not show that the pathway is active here.
Only part of this genome's gene assignments is listed here.
Class: Metabolism > Lipid metabolism

Reactions:
* 3-Oxo-OPC8-CoA => OPC6-CoA. OPC6-CoA + Acetyl-CoA <=> CoA + 3-Oxo-OPC8-CoA (R07891, EC 2.3.1.16). Catalysed by acetyl-CoA acyltransferase: C7H62_0126.
* 3-Oxo-OPC6-CoA => OPC4-CoA. OPC4-CoA + Acetyl-CoA <=> CoA + 3-Oxo-OPC6-CoA (R07895, EC 2.3.1.16). Catalysed by acetyl-CoA acyltransferase: C7H62_0126.
* 3-Oxo-OPC4-CoA => (+)-7-Isojasmonic acid CoA. (+)-7-Isojasmonic acid CoA + Acetyl-CoA <=> CoA + 3-Oxo-OPC4-CoA (R07899, EC 2.3.1.16). Catalysed by acetyl-CoA acyltransferase: C7H62_0126.
